phaeogem Hapterophycus canaliculatus MALE: Reactions with no subsystem (part 9 of 24)
Organism: Hapterophycus canaliculatus
1202 reactions and 6835 genes.

- Fe3+ [extracellular] + ATP [cytosol] + H2O [cytosol] -> Fe3+ [cytosol] + ADP [cytosol] + phosphate [cytosol] + H+ [cytosol]. Fe3+-ABC transport, encoded by (H_canaliculatus_M_contigs7072_1_1) or (H_canaliculatus_M_contigs60633_1_1).
- Fe3+ + a reduced c-type cytochrome <-> Fe2+ + an oxidized c-type cytochrome in the cytosol. iron-cytochrome-c reductase, encoded by (H_canaliculatus_M_contigs11581_1_1 and H_canaliculatus_M_contigs1010_2_1) or (H_canaliculatus_M_contigs11581_1_1) or (H_canaliculatus_M_contigs1010_2_1) or (H_canaliculatus_M_contigs30038_1_1).
- L-ascorbate + 2 an oxidized c-type cytochrome -> dehydroascorbate + 2 a reduced c-type cytochrome + 2 H+ in the cytosol. RXN-12876, no gene assigned.
- hydrogen peroxide + 2 a reduced c-type cytochrome + 2 H+ -> 2 H2O + 2 an oxidized c-type cytochrome in the cytosol. cytochrome-c peroxidase, encoded by (H_canaliculatus_M_contigs46172_1_1) or (H_canaliculatus_M_contigs19313_1_1) or (H_canaliculatus_M_contigs46629_1_1 and H_canaliculatus_M_contigs53236_1_1 and H_canaliculatus_M_contigs56581_1_1) or (H_canaliculatus_M_contigs24125_1_1) or (H_canaliculatus_M_contigs52876_1_1 and H_canaliculatus_M_contigs35745_1_1) or (H_canaliculatus_M_contigs46172_1_1 and H_canaliculatus_M_contigs11140_3_1 and H_canaliculatus_M_contigs23085_1_2) or (H_canaliculatus_M_contigs23085_1_2) or (H_canaliculatus_M_contigs76512_1_1 and H_canaliculatus_M_contigs24125_1_1 and H_canaliculatus_M_contigs52876_1_1 and H_canaliculatus_M_contigs35745_1_1) or (H_canaliculatus_M_contigs47475_1_1) or (H_canaliculatus_M_contigs76512_1_1 and H_canaliculatus_M_contigs24125_1_1) or (H_canaliculatus_M_contigs52876_1_1) or (H_canaliculatus_M_contigs76512_1_1) or (H_canaliculatus_M_contigs5929_1_1) or (H_canaliculatus_M_contigs46629_1_1) or (H_canaliculatus_M_contigs4573_1_1 and H_canaliculatus_M_contigs19313_1_1) or (H_canaliculatus_M_contigs53236_1_1 and H_canaliculatus_M_contigs56581_1_1 and H_canaliculatus_M_contigs24125_1_1 and H_canaliculatus_M_contigs46629_1_1 and H_canaliculatus_M_contigs35745_1_1 and H_canaliculatus_M_contigs76512_1_1 and H_canaliculatus_M_contigs52876_1_1) or (H_canaliculatus_M_contigs4508_1_1) or (H_canaliculatus_M_contigs54821_1_1).
- L-galactono-1,4-lactone + 4 an oxidized c-type cytochrome -> dehydroascorbate + 4 a reduced c-type cytochrome + 5 H+ in the cytosol. L-galactonolactone dehydrogenase, encoded by (H_canaliculatus_M_contigs2566_1_1) or (H_canaliculatus_M_contigs27389_1_2) or (H_canaliculatus_M_contigs33182_1_1).
- 4 Fe2+ + 4 H+ + dioxygen -> 4 Fe3+ + 2 H2O in the cytosol. ferroxidase, encoded by (H_canaliculatus_M_contigs20315_1_2) or (H_canaliculatus_M_contigs39043_1_1).
- a polyamine [extracellular] + H2O [cytosol] + ATP [cytosol] -> a polyamine [cytosol] + phosphate [cytosol] + ADP [cytosol] + H+ [cytosol]. ATP phosphohydrolase (polyamine-importing), encoded by H_canaliculatus_M_contigs7072_1_1.
- ATP [cytosol] + H2O [cytosol] + Mn2+ [extracellular] -> ADP [cytosol] + phosphate [cytosol] + H+ [cytosol] + Mn2+ [cytosol]. ABC-type manganese transporter, encoded by (H_canaliculatus_M_contigs6287_1_2) or (H_canaliculatus_M_contigs1181_1_1) or (H_canaliculatus_M_contigs13151_1_4 and H_canaliculatus_M_contigs1181_1_1) or (H_canaliculatus_M_contigs16418_1_1).
- ATP [cytosol] + guanine [cytosol] + H2O [cytosol] -> ADP [cytosol] + guanine [extracellular] + phosphate [cytosol] + H+ [cytosol]. ABC-type guanine transporter, encoded by (H_canaliculatus_M_contigs40195_1_1) or (H_canaliculatus_M_contigs11762_1_1) or (H_canaliculatus_M_contigs40268_1_1) or (H_canaliculatus_M_contigs19255_1_1 and H_canaliculatus_M_contigs11762_1_1).
- heme b [extracellular] + ATP [cytosol] + H2O [cytosol] <-> heme b [cytosol] + ADP [cytosol] + phosphate [cytosol] + H+ [cytosol]. protoheme transport via ABC system, encoded by (H_canaliculatus_M_contigs36683_1_1 and H_canaliculatus_M_contigs43805_1_1) or (H_canaliculatus_M_contigs69566_1_1).
- an antigen peptide [cytosol] + H2O [cytosol] + ATP [cytosol] -> an antigen peptide [extracellular] + phosphate [cytosol] + ADP [cytosol] + H+ [cytosol]. ATP phosphohydrolase (peptide-exporting), encoded by (H_canaliculatus_M_contigs36683_1_1 and H_canaliculatus_M_contigs43805_1_1 and H_canaliculatus_M_contigs40609_1_1) or (H_canaliculatus_M_contigs22281_1_1 and H_canaliculatus_M_contigs22279_1_1 and H_canaliculatus_M_contigs22161_1_1 and H_canaliculatus_M_contigs33530_1_1) or (H_canaliculatus_M_contigs22279_1_1) or (H_canaliculatus_M_contigs44081_1_1) or (H_canaliculatus_M_contigs36683_1_1 and H_canaliculatus_M_contigs43805_1_1) or (H_canaliculatus_M_contigs72910_1_1 and H_canaliculatus_M_contigs28224_1_1) or (H_canaliculatus_M_contigs57746_1_1 and H_canaliculatus_M_contigs60859_1_1) or (H_canaliculatus_M_contigs68658_1_1) or (H_canaliculatus_M_contigs36683_1_1) or (H_canaliculatus_M_contigs40609_1_1) or (H_canaliculatus_M_contigs43805_1_1) or (H_canaliculatus_M_contigs22161_1_1) or (H_canaliculatus_M_contigs3985_1_1) or (H_canaliculatus_M_contigs22279_1_1 and H_canaliculatus_M_contigs33530_1_1).
- ATP [cytosol] + a xenobiotic [cytosol] + H2O [cytosol] -> ADP [cytosol] + phosphate [cytosol] + a xenobiotic [extracellular]. Puromycin efflux  via ABC system, encoded by (H_canaliculatus_M_contigs4391_1_1 and H_canaliculatus_M_contigs35652_1_1) or (H_canaliculatus_M_contigs35943_1_1) or (H_canaliculatus_M_contigs29704_1_1 and H_canaliculatus_M_contigs62138_1_1 and H_canaliculatus_M_contigs12455_1_1) or (H_canaliculatus_M_contigs26202_2_1 and H_canaliculatus_M_contigs21138_1_1 and H_canaliculatus_M_contigs15752_1_1) or (H_canaliculatus_M_contigs9989_1_1) or (H_canaliculatus_M_contigs3453_1_2) or (H_canaliculatus_M_contigs29967_1_1) or (H_canaliculatus_M_contigs15752_3_1 and H_canaliculatus_M_contigs24451_1_1) or (H_canaliculatus_M_contigs51456_1_1) or (H_canaliculatus_M_contigs12455_1_1) or (H_canaliculatus_M_contigs62138_1_1) or (H_canaliculatus_M_contigs29704_1_1) or (H_canaliculatus_M_contigs33551_1_1) or (H_canaliculatus_M_contigs17745_1_1 and H_canaliculatus_M_contigs42510_1_1 and H_canaliculatus_M_contigs8776_1_1) or (H_canaliculatus_M_contigs15752_3_1 and H_canaliculatus_M_contigs21138_2_1 and H_canaliculatus_M_contigs24451_1_1) or (H_canaliculatus_M_contigs37619_1_1) or (H_canaliculatus_M_contigs17745_1_1).
- H+ [cytosol] + ATP [cytosol] + H2O [cytosol] -> 2 H+ [extracellular] + ADP [cytosol] + phosphate [cytosol]. P-type proton-exporting transporter, encoded by (H_canaliculatus_M_contigs46227_1_1) or (H_canaliculatus_M_contigs40968_1_1) or (H_canaliculatus_M_contigs6169_1_1) or (H_canaliculatus_M_contigs2342_4_1) or (H_canaliculatus_M_contigs4035_2_2) or (H_canaliculatus_M_contigs11386_1_1) or (H_canaliculatus_M_contigs40968_1_1 and H_canaliculatus_M_contigs11386_1_1) or (H_canaliculatus_M_contigs30501_1_1 and H_canaliculatus_M_contigs46227_1_1 and H_canaliculatus_M_contigs61314_1_1) or (H_canaliculatus_M_contigs3732_1_2) or (H_canaliculatus_M_contigs6169_1_1 and H_canaliculatus_M_contigs26587_1_1) or (H_canaliculatus_M_contigs2991_1_1) or (H_canaliculatus_M_contigs55487_1_2 and H_canaliculatus_M_contigs7471_1_1 and H_canaliculatus_M_contigs2360_2_1) or (H_canaliculatus_M_contigs29141_1_1 and H_canaliculatus_M_contigs6224_1_4 and H_canaliculatus_M_contigs51156_1_1).
- 2 K+ [extracellular] + 3 Na+ [cytosol] + H2O [cytosol] + ATP [cytosol] -> phosphate [cytosol] + ADP [cytosol] + H+ [cytosol] + 2 K+ [cytosol] + 3 Na+ [extracellular]. ATP phosphohydrolase (Na+/K+-exchanging), encoded by (H_canaliculatus_M_contigs18633_2_1) or (H_canaliculatus_M_contigs54214_1_1) or (H_canaliculatus_M_contigs11484_1_1 and H_canaliculatus_M_contigs11029_1_1 and H_canaliculatus_M_contigs54214_1_1) or (H_canaliculatus_M_contigs25295_1_1) or (H_canaliculatus_M_contigs36545_2_1 and H_canaliculatus_M_contigs77008_1_1 and H_canaliculatus_M_contigs18633_1_1 and H_canaliculatus_M_contigs63982_1_1 and H_canaliculatus_M_contigs41079_2_1) or (H_canaliculatus_M_contigs77008_1_1) or (H_canaliculatus_M_contigs11029_3_1) or (H_canaliculatus_M_contigs4928_1_1) or (H_canaliculatus_M_contigs11484_1_1 and H_canaliculatus_M_contigs54214_1_1) or (H_canaliculatus_M_contigs41079_2_1) or (H_canaliculatus_M_contigs63982_1_1) or (H_canaliculatus_M_contigs18633_1_1) or (H_canaliculatus_M_contigs31418_1_1) or (H_canaliculatus_M_contigs66512_1_1).
- a microtubule + ATP + H2O -> an α/β tubulin heterodimer + ADP + phosphate + H+ in the cytosol. microtubule severing ATPase, encoded by (H_canaliculatus_M_contigs4326_1_2) or (H_canaliculatus_M_contigs10991_1_2) or (H_canaliculatus_M_contigs47072_1_1 and H_canaliculatus_M_contigs10991_1_2) or (H_canaliculatus_M_contigs47072_1_1) or (H_canaliculatus_M_contigs57947_1_1) or (H_canaliculatus_M_contigs1408_3_2) or (H_canaliculatus_M_contigs13726_1_2) or (H_canaliculatus_M_contigs10462_1_1) or (H_canaliculatus_M_contigs2735_2_1) or (H_canaliculatus_M_contigs25729_1_1).
- D-dopachrome + H+ -> 5,6-dihydroxyindole + CO2 in the cytosol. D-dopachrome carboxy-lyase, encoded by (H_canaliculatus_M_contigs47342_1_1 and H_canaliculatus_M_contigs42986_1_1 and H_canaliculatus_M_contigs72099_1_1) or (H_canaliculatus_M_contigs47342_1_1) or (H_canaliculatus_M_contigs34740_1_1) or (H_canaliculatus_M_contigs72099_1_1 and H_canaliculatus_M_contigs42986_1_1 and H_canaliculatus_M_contigs26222_1_1 and H_canaliculatus_M_contigs47342_1_1) or (H_canaliculatus_M_contigs26222_1_1) or (H_canaliculatus_M_contigs67617_1_1) or (H_canaliculatus_M_contigs72099_1_1) or (H_canaliculatus_M_contigs42986_1_1).
- 1-aminocyclopropane-1-carboxylate + H2O -> ammonium + 2-oxobutanoate in the cytosol. 1-Aminocyclopropane-1-carboxylate endolyase (deaminating), encoded by H_canaliculatus_M_contigs31614_1_1 and H_canaliculatus_M_contigs30372_1_1.
- (R)-2-hydroxybutanoate + NADP+ <-> 2-oxobutanoate + NADPH + H+ in the cytosol. (R)-2-hydroxybutanoate dehydrogenase (NADP+), encoded by H_canaliculatus_M_contigs29061_1_1 and H_canaliculatus_M_contigs46670_1_1.
- a protein with incorrect disulfide bonds -> a protein with correct disulfide bonds in the cytosol. Protein disulfide isomerase, encoded by (H_canaliculatus_M_contigs60159_1_1 and H_canaliculatus_M_contigs30251_1_1 and H_canaliculatus_M_contigs15883_1_1 and H_canaliculatus_M_contigs24668_1_1 and H_canaliculatus_M_contigs24730_5_1 and H_canaliculatus_M_contigs40667_1_1 and H_canaliculatus_M_contigs36277_1_1 and H_canaliculatus_M_contigs53784_1_1 and H_canaliculatus_M_contigs46699_1_1) or (H_canaliculatus_M_contigs18595_1_1) or (H_canaliculatus_M_contigs24850_2_1 and H_canaliculatus_M_contigs13901_1_1 and H_canaliculatus_M_contigs48875_1_1) or (H_canaliculatus_M_contigs2043_1_2) or (H_canaliculatus_M_contigs37899_1_1) or (H_canaliculatus_M_contigs4839_1_1) or (H_canaliculatus_M_contigs44195_1_1) or (H_canaliculatus_M_contigs60159_1_1 and H_canaliculatus_M_contigs30251_1_1 and H_canaliculatus_M_contigs24668_1_1) or (H_canaliculatus_M_contigs2648_1_1) or (H_canaliculatus_M_contigs2874_2_1) or (H_canaliculatus_M_contigs37737_1_1) or (H_canaliculatus_M_contigs9506_1_1) or (H_canaliculatus_M_contigs937_2_1) or (H_canaliculatus_M_contigs11523_1_1) or (H_canaliculatus_M_contigs15883_1_1) or (H_canaliculatus_M_contigs36277_1_1) or (H_canaliculatus_M_contigs60845_1_1) or (H_canaliculatus_M_contigs9196_3_1) or (H_canaliculatus_M_contigs4214_1_1) or (H_canaliculatus_M_contigs7051_1_1) or (H_canaliculatus_M_contigs42811_1_1) or (H_canaliculatus_M_contigs25988_1_1) or (H_canaliculatus_M_contigs43757_1_1) or (H_canaliculatus_M_contigs24850_2_1 and H_canaliculatus_M_contigs48875_1_1) or (H_canaliculatus_M_contigs60159_1_1 and H_canaliculatus_M_contigs30251_1_1 and H_canaliculatus_M_contigs15883_1_1 and H_canaliculatus_M_contigs24668_1_1 and H_canaliculatus_M_contigs24730_5_1 and H_canaliculatus_M_contigs40667_1_1 and H_canaliculatus_M_contigs53784_1_1 and H_canaliculatus_M_contigs46699_1_1) or (H_canaliculatus_M_contigs19420_1_1) or (H_canaliculatus_M_contigs48973_1_1) or (H_canaliculatus_M_contigs39404_1_1) or (H_canaliculatus_M_contigs31323_1_1) or (H_canaliculatus_M_contigs35851_1_1 and H_canaliculatus_M_contigs12827_2_1 and H_canaliculatus_M_contigs37899_1_1) or (H_canaliculatus_M_contigs22029_1_1 and H_canaliculatus_M_contigs17235_1_1) or (H_canaliculatus_M_contigs3005_1_1) or (H_canaliculatus_M_contigs48673_1_1 and H_canaliculatus_M_contigs43757_1_1 and H_canaliculatus_M_contigs17176_1_2 and H_canaliculatus_M_contigs20477_1_1 and H_canaliculatus_M_contigs60845_1_1) or (H_canaliculatus_M_contigs5277_1_1) or (H_canaliculatus_M_contigs35851_1_1 and H_canaliculatus_M_contigs37899_1_1) or (H_canaliculatus_M_contigs24668_1_1) or (H_canaliculatus_M_contigs56032_1_1) or (H_canaliculatus_M_contigs48973_1_1 and H_canaliculatus_M_contigs44195_1_1 and H_canaliculatus_M_contigs4214_1_1) or (H_canaliculatus_M_contigs60159_1_1 and H_canaliculatus_M_contigs30251_1_1 and H_canaliculatus_M_contigs24668_1_1 and H_canaliculatus_M_contigs24730_5_1 and H_canaliculatus_M_contigs40667_1_1 and H_canaliculatus_M_contigs53784_1_1 and H_canaliculatus_M_contigs46699_1_1) or (H_canaliculatus_M_contigs12827_2_1) or (H_canaliculatus_M_contigs20477_1_1) or (H_canaliculatus_M_contigs48673_1_1) or (H_canaliculatus_M_contigs35851_1_1) or (H_canaliculatus_M_contigs62620_1_1).
- a double stranded DNA + ATP -> a negatively supercoiled DNA + ADP + phosphate in the cytosol. DNA topoisomerase type II (double strand cut, ATP-hydrolyzing), encoded by (H_canaliculatus_M_contigs55390_1_1) or (H_canaliculatus_M_contigs8154_1_1) or (H_canaliculatus_M_contigs22722_1_1 and H_canaliculatus_M_contigs18503_1_2) or (H_canaliculatus_M_contigs62142_1_1 and H_canaliculatus_M_contigs58000_1_1 and H_canaliculatus_M_contigs19840_2_1 and H_canaliculatus_M_contigs53806_1_1 and H_canaliculatus_M_contigs12763_1_1 and H_canaliculatus_M_contigs59138_1_1 and H_canaliculatus_M_contigs17754_1_1 and H_canaliculatus_M_contigs26756_1_1 and H_canaliculatus_M_contigs12763_2_1 and H_canaliculatus_M_contigs1925_1_1) or (H_canaliculatus_M_contigs62597_1_1) or (H_canaliculatus_M_contigs25637_1_1) or (H_canaliculatus_M_contigs4216_1_3) or (H_canaliculatus_M_contigs38772_1_1) or (H_canaliculatus_M_contigs42977_1_1 and H_canaliculatus_M_contigs33426_1_1 and H_canaliculatus_M_contigs15791_1_1 and H_canaliculatus_M_contigs35783_1_2) or (H_canaliculatus_M_contigs55023_1_1) or (H_canaliculatus_M_contigs57107_1_1) or (H_canaliculatus_M_contigs67366_1_1) or (H_canaliculatus_M_contigs18503_1_2) or (H_canaliculatus_M_contigs38772_1_1 and H_canaliculatus_M_contigs25306_1_1 and H_canaliculatus_M_contigs62597_1_1 and H_canaliculatus_M_contigs55390_1_1) or (H_canaliculatus_M_contigs50949_1_1) or (H_canaliculatus_M_contigs22722_1_1) or (H_canaliculatus_M_contigs46258_1_1 and H_canaliculatus_M_contigs36326_1_1) or (H_canaliculatus_M_contigs32688_1_1 and H_canaliculatus_M_contigs73289_1_1 and H_canaliculatus_M_contigs57107_1_1) or (H_canaliculatus_M_contigs28258_1_1 and H_canaliculatus_M_contigs55023_1_1 and H_canaliculatus_M_contigs31331_1_2 and H_canaliculatus_M_contigs16503_1_1 and H_canaliculatus_M_contigs41058_1_1 and H_canaliculatus_M_contigs43695_1_1 and H_canaliculatus_M_contigs67366_1_1 and H_canaliculatus_M_contigs73352_1_1) or (H_canaliculatus_M_contigs46258_1_1) or (H_canaliculatus_M_contigs14009_3_1 and H_canaliculatus_M_contigs45011_1_1 and H_canaliculatus_M_contigs4216_1_3 and H_canaliculatus_M_contigs35664_1_1) or (H_canaliculatus_M_contigs45011_1_1 and H_canaliculatus_M_contigs4216_1_3 and H_canaliculatus_M_contigs35664_1_1) or (H_canaliculatus_M_contigs43695_1_1 and H_canaliculatus_M_contigs55023_1_1 and H_canaliculatus_M_contigs16503_1_1 and H_canaliculatus_M_contigs28258_1_1 and H_canaliculatus_M_contigs67366_1_1) or (H_canaliculatus_M_contigs46258_1_1 and H_canaliculatus_M_contigs36326_1_1 and H_canaliculatus_M_contigs38360_1_1 and H_canaliculatus_M_contigs8154_1_1 and H_canaliculatus_M_contigs25637_1_1) or (H_canaliculatus_M_contigs316_1_1) or (H_canaliculatus_M_contigs2328_1_1) or (H_canaliculatus_M_contigs6512_1_1 and H_canaliculatus_M_contigs43136_1_1) or (H_canaliculatus_M_contigs55043_1_1) or (H_canaliculatus_M_contigs31331_1_2 and H_canaliculatus_M_contigs73352_1_1) or (H_canaliculatus_M_contigs38772_1_1 and H_canaliculatus_M_contigs25306_1_1 and H_canaliculatus_M_contigs55390_1_1) or (H_canaliculatus_M_contigs6512_1_1) or (H_canaliculatus_M_contigs32688_1_1) or (H_canaliculatus_M_contigs41058_1_1) or (H_canaliculatus_M_contigs65420_1_1) or (H_canaliculatus_M_contigs43695_1_1) or (H_canaliculatus_M_contigs25306_1_1 and H_canaliculatus_M_contigs55390_1_1) or (H_canaliculatus_M_contigs70380_1_1) or (H_canaliculatus_M_contigs16503_1_1) or (H_canaliculatus_M_contigs32688_1_1 and H_canaliculatus_M_contigs57107_1_1 and H_canaliculatus_M_contigs65420_1_1 and H_canaliculatus_M_contigs73289_1_1 and H_canaliculatus_M_contigs43136_1_1 and H_canaliculatus_M_contigs6512_1_1) or (H_canaliculatus_M_contigs45011_1_1) or (H_canaliculatus_M_contigs8154_1_1 and H_canaliculatus_M_contigs25637_1_1) or (H_canaliculatus_M_contigs62142_1_1 and H_canaliculatus_M_contigs6743_1_1 and H_canaliculatus_M_contigs58000_1_1 and H_canaliculatus_M_contigs19840_2_1 and H_canaliculatus_M_contigs53806_1_1 and H_canaliculatus_M_contigs12763_1_1 and H_canaliculatus_M_contigs59138_1_1 and H_canaliculatus_M_contigs17754_1_1 and H_canaliculatus_M_contigs26756_1_1 and H_canaliculatus_M_contigs12763_2_1 and H_canaliculatus_M_contigs1925_1_1 and H_canaliculatus_M_contigs35102_1_1) or (H_canaliculatus_M_contigs45011_1_1 and H_canaliculatus_M_contigs35664_1_1) or (H_canaliculatus_M_contigs45277_1_1) or (H_canaliculatus_M_contigs42977_1_1) or (H_canaliculatus_M_contigs55070_1_1 and H_canaliculatus_M_contigs22722_1_1 and H_canaliculatus_M_contigs18503_1_2) or (H_canaliculatus_M_contigs59138_1_1) or (H_canaliculatus_M_contigs56362_1_1) or (H_canaliculatus_M_contigs24182_1_1).
- a negatively supercoiled DNA -> a relaxed DNA in the cytosol. DNA topoisomerase type I (single strand cut, ATP-independent), encoded by (H_canaliculatus_M_contigs267_1_1) or (H_canaliculatus_M_contigs55043_1_1) or (H_canaliculatus_M_contigs46258_1_1 and H_canaliculatus_M_contigs36326_1_1 and H_canaliculatus_M_contigs38360_1_1 and H_canaliculatus_M_contigs8154_1_1 and H_canaliculatus_M_contigs25637_1_1) or (H_canaliculatus_M_contigs38772_1_1 and H_canaliculatus_M_contigs25306_1_1 and H_canaliculatus_M_contigs55390_1_1) or (H_canaliculatus_M_contigs46258_1_1 and H_canaliculatus_M_contigs36326_1_1) or (H_canaliculatus_M_contigs57107_1_1) or (H_canaliculatus_M_contigs8154_1_1) or (H_canaliculatus_M_contigs55390_1_1) or (H_canaliculatus_M_contigs50949_1_1) or (H_canaliculatus_M_contigs38772_1_1) or (H_canaliculatus_M_contigs25306_1_1 and H_canaliculatus_M_contigs55390_1_1) or (H_canaliculatus_M_contigs8154_1_1 and H_canaliculatus_M_contigs25637_1_1) or (H_canaliculatus_M_contigs25637_1_1) or (H_canaliculatus_M_contigs62597_1_1) or (H_canaliculatus_M_contigs46258_1_1) or (H_canaliculatus_M_contigs38772_1_1 and H_canaliculatus_M_contigs25306_1_1 and H_canaliculatus_M_contigs62597_1_1 and H_canaliculatus_M_contigs55390_1_1) or (H_canaliculatus_M_contigs36326_1_1) or (H_canaliculatus_M_contigs14009_3_1 and H_canaliculatus_M_contigs45011_1_1 and H_canaliculatus_M_contigs4216_1_3 and H_canaliculatus_M_contigs35664_1_1) or (H_canaliculatus_M_contigs31074_2_1) or (H_canaliculatus_M_contigs73289_1_1) or (H_canaliculatus_M_contigs45277_1_1 and H_canaliculatus_M_contigs41144_1_1) or (H_canaliculatus_M_contigs18503_1_2) or (H_canaliculatus_M_contigs40389_1_1) or (H_canaliculatus_M_contigs2328_1_1) or (H_canaliculatus_M_contigs6512_1_1 and H_canaliculatus_M_contigs43136_1_1) or (H_canaliculatus_M_contigs56362_1_1).
- H2O + a 6-phospho-β-D-galactoside -> D-galactopyranose 6-phosphate + an alcohol in the cytosol. 6-phospho-beta-D-galactosidase, encoded by H_canaliculatus_M_contigs64471_2_1.
- D-cellobiose 6'-phosphate + H2O -> D-glucopyranose 6-phosphate + D-glucopyranose in the cytosol. 6-phospho-beta-D-glucosyl-(1,4)-D-glucose glucohydrolase, encoded by H_canaliculatus_M_contigs64471_2_1.
- ATP + detyrosinated α-tubulin + L-tyrosine -> tyrosinated α-tubulin + ADP + phosphate + H+ in the cytosol. TTL, encoded by (H_canaliculatus_M_contigs5691_1_1 and H_canaliculatus_M_contigs5691_2_1) or (H_canaliculatus_M_contigs28461_3_1) or (H_canaliculatus_M_contigs39087_1_1 and H_canaliculatus_M_contigs9775_1_1) or (H_canaliculatus_M_contigs4731_1_1).
- L-glutamine + an L-aspartyl-[tRNAAsn] + ATP + H2O -> H+ + L-glutamate + an L-asparaginyl-[tRNAAsn] + phosphate + ADP in the cytosol. Asn-tRNAAsn:L-glutamine amido-ligase (ADP-forming), encoded by (H_canaliculatus_M_contigs34177_1_1) or (H_canaliculatus_M_contigs2755_1_1) or (H_canaliculatus_M_contigs46475_1_1) or (H_canaliculatus_M_contigs576_2_1) or (H_canaliculatus_M_contigs5118_1_2) or (H_canaliculatus_M_contigs2003_3_1) or (H_canaliculatus_M_contigs757_1_1) or (H_canaliculatus_M_contigs44077_1_1) or (H_canaliculatus_M_contigs14786_1_1 and H_canaliculatus_M_contigs46475_1_1 and H_canaliculatus_M_contigs40040_1_1) or (H_canaliculatus_M_contigs576_2_1 and H_canaliculatus_M_contigs26678_2_1 and H_canaliculatus_M_contigs26678_3_1) or (H_canaliculatus_M_contigs2755_1_1 and H_canaliculatus_M_contigs34177_1_1) or (H_canaliculatus_M_contigs44077_1_1 and H_canaliculatus_M_contigs33929_1_1) or (H_canaliculatus_M_contigs66081_1_1 and H_canaliculatus_M_contigs2755_1_1 and H_canaliculatus_M_contigs34177_1_1) or (H_canaliculatus_M_contigs33929_1_1) or (H_canaliculatus_M_contigs80_1_1) or (H_canaliculatus_M_contigs45699_1_1) or (H_canaliculatus_M_contigs40040_2_1) or (H_canaliculatus_M_contigs14786_1_1 and H_canaliculatus_M_contigs40040_1_1) or (H_canaliculatus_M_contigs25077_1_1) or (H_canaliculatus_M_contigs26835_1_1).
- an L-asparaginyl-[tRNAAsn] + H2O -> L-asparagine + tRNAAsn + H+ in the cytosol. L-asparaginyl-tRNAasn hydrolase, encoded by (H_canaliculatus_M_contigs43754_1_1) or (H_canaliculatus_M_contigs54912_1_1) or (H_canaliculatus_M_contigs23635_1_1) or (H_canaliculatus_M_contigs73253_1_1) or (H_canaliculatus_M_contigs18226_1_1) or (H_canaliculatus_M_contigs73253_1_1 and H_canaliculatus_M_contigs25003_1_1) or (H_canaliculatus_M_contigs457_2_1 and H_canaliculatus_M_contigs54912_1_1) or (H_canaliculatus_M_contigs20170_2_1).
- L-glutamine + an L-glutamyl-[tRNAGln] + ATP + H2O -> ADP + L-glutamate + an L-glutaminyl-[tRNAGln] + phosphate + H+ in the cytosol. 6.3.5.7-RXN, encoded by (H_canaliculatus_M_contigs34177_1_1) or (H_canaliculatus_M_contigs2755_1_1) or (H_canaliculatus_M_contigs45699_1_1) or (H_canaliculatus_M_contigs46475_1_1) or (H_canaliculatus_M_contigs757_1_1) or (H_canaliculatus_M_contigs576_2_1) or (H_canaliculatus_M_contigs5118_1_2) or (H_canaliculatus_M_contigs2003_3_1) or (H_canaliculatus_M_contigs44077_1_1) or (H_canaliculatus_M_contigs14786_1_1 and H_canaliculatus_M_contigs46475_1_1 and H_canaliculatus_M_contigs40040_1_1) or (H_canaliculatus_M_contigs576_2_1 and H_canaliculatus_M_contigs26678_2_1 and H_canaliculatus_M_contigs26678_3_1) or (H_canaliculatus_M_contigs2755_1_1 and H_canaliculatus_M_contigs34177_1_1) or (H_canaliculatus_M_contigs44077_1_1 and H_canaliculatus_M_contigs33929_1_1) or (H_canaliculatus_M_contigs66081_1_1 and H_canaliculatus_M_contigs2755_1_1 and H_canaliculatus_M_contigs34177_1_1) or (H_canaliculatus_M_contigs33929_1_1) or (H_canaliculatus_M_contigs80_1_1) or (H_canaliculatus_M_contigs40040_2_1) or (H_canaliculatus_M_contigs14786_1_1 and H_canaliculatus_M_contigs40040_1_1) or (H_canaliculatus_M_contigs25077_1_1) or (H_canaliculatus_M_contigs26835_1_1).
- H2O [cytosol] + ATP [cytosol] + L-arabinose [extracellular] -> phosphate [cytosol] + ADP [cytosol] + H+ [cytosol] + L-arabinose [cytosol]. ABC-2-RXN, encoded by (H_canaliculatus_M_contigs74492_1_1) or (H_canaliculatus_M_contigs58439_1_1).
- ATP [cytosol] + Ni2+ [extracellular] + H2O [cytosol] -> phosphate [cytosol] + Ni2+ [cytosol] + ADP [cytosol] + H+ [cytosol]. Nickel-ABC transport, encoded by H_canaliculatus_M_contigs7072_1_1.
- ATP [cytosol] + spermidine [extracellular] + H2O [cytosol] -> ADP [cytosol] + phosphate [cytosol] + spermidine [cytosol] + H+ [cytosol]. Spermidine-ABC transport, encoded by H_canaliculatus_M_contigs7072_1_1.
- spermidine + an [eIF5A-precursor]-lysine -> an [eIF5A-precursor]-deoxyhypusine + propane-1,3-diamine + H+ in the cytosol. [eIF5A-precursor]-lysine:spermidine 4-aminobutyltransferase (propane-1,3-diamine-forming), encoded by (H_canaliculatus_M_contigs26463_1_2) or (H_canaliculatus_M_contigs8548_1_1) or (H_canaliculatus_M_contigs9803_1_1 and H_canaliculatus_M_contigs8548_1_1 and H_canaliculatus_M_contigs26463_1_2 and H_canaliculatus_M_contigs75262_1_1).
- S-adenosyl 3-(methylsulfanyl)propylamine + spermidine -> S-methyl-5'-thioadenosine + thermospermine + H+ in the cytosol. ACL5, encoded by (H_canaliculatus_M_contigs11973_1_1 and H_canaliculatus_M_contigs52744_1_1) or (H_canaliculatus_M_contigs52744_1_1) or (H_canaliculatus_M_contigs11973_1_1).
- H2O [cytosol] + ATP [cytosol] + putrescine [extracellular] -> ADP [cytosol] + phosphate [cytosol] + putrescine [cytosol] + H+ [cytosol]. Putrescine-ABC transport, encoded by H_canaliculatus_M_contigs7072_1_1.
- putrescine + carbamoyl phosphate <-> H+ + phosphate + N-carbamoylputrescine in the cytosol. Carbamoyl-phosphate:putrescine carbamoyltransferase, encoded by H_canaliculatus_M_contigs33157_2_1.
- D-xylose [extracellular] + ATP [cytosol] + H2O [cytosol] -> ADP [cytosol] + phosphate [cytosol] + H+ [cytosol] + D-xylose [cytosol]. xylose ABC transporter, encoded by (H_canaliculatus_M_contigs74492_1_1) or (H_canaliculatus_M_contigs58439_1_1).
- ATP [cytosol] + thiosulfate [extracellular] + H2O [cytosol] -> ADP [cytosol] + phosphate [cytosol] + thiosulfate [cytosol] + H+ [cytosol]. Thiosulfate-ABC transport, encoded by H_canaliculatus_M_contigs7072_1_1.
- ATP [cytosol] + sulfate [extracellular] + H2O [cytosol] -> ADP [cytosol] + sulfate [cytosol] + phosphate [cytosol] + H+ [cytosol]. Sulfate-ABC transport, encoded by H_canaliculatus_M_contigs7072_1_1.
- H2O + acetylcholine -> H+ + acetate + choline in the cytosol. Acetylcholine aectylhydrolase, encoded by (H_canaliculatus_M_contigs43184_1_1) or (H_canaliculatus_M_contigs67114_1_1) or (H_canaliculatus_M_contigs67114_1_1 and H_canaliculatus_M_contigs42567_1_1 and H_canaliculatus_M_contigs43184_1_1 and H_canaliculatus_M_contigs56001_1_1 and H_canaliculatus_M_contigs19499_1_2) or (H_canaliculatus_M_contigs56001_1_1) or (H_canaliculatus_M_contigs42567_1_1).
- an N-acylated peptide + H2O -> an N-acylated amino acid + a peptide in the cytosol. N-acylpeptide hydrolase, encoded by (H_canaliculatus_M_contigs8630_1_1 and H_canaliculatus_M_contigs50602_1_2) or (H_canaliculatus_M_contigs8630_1_1 and H_canaliculatus_M_contigs6742_1_3 and H_canaliculatus_M_contigs50602_1_2).
- 1-palmitoylglycerone 3-phosphate + NADPH + H+ -> 1-palmitoyl-sn-glycerol 3-phosphate + NADP+ in the cytosol. acylglycerone-phosphate reductase, encoded by H_canaliculatus_M_contigs3884_4_1 and H_canaliculatus_M_contigs15020_2_1.
- H2O + an acyl phosphate -> phosphate + a carboxylate + H+ in the cytosol. 1,3-diphosphoglycerate phosphatase, encoded by H_canaliculatus_M_contigs28_2_1.
- a 3-acylpyruvate + H2O -> a carboxylate + pyruvate + H+ in the cytosol. 3-acylpyruvate acylhydrolase, encoded by H_canaliculatus_M_contigs20029_1_2 and H_canaliculatus_M_contigs33481_3_1.
- ATP -> cyclic-AMP + diphosphate in the cytosol. ATP pyrophosphate-lyase (cyclizing), encoded by (H_canaliculatus_M_contigs43065_1_1) or (H_canaliculatus_M_contigs8216_2_1 and H_canaliculatus_M_contigs2320_1_1 and H_canaliculatus_M_contigs993_1_1) or (H_canaliculatus_M_contigs23587_1_1) or (H_canaliculatus_M_contigs4620_1_1 and H_canaliculatus_M_contigs2317_1_1) or (H_canaliculatus_M_contigs28500_1_1) or (H_canaliculatus_M_contigs8337_1_1) or (H_canaliculatus_M_contigs1758_1_1) or (H_canaliculatus_M_contigs31589_1_1 and H_canaliculatus_M_contigs31589_2_1 and H_canaliculatus_M_contigs43469_2_1 and H_canaliculatus_M_contigs44312_1_1) or (H_canaliculatus_M_contigs18389_1_1) or (H_canaliculatus_M_contigs3333_3_1) or (H_canaliculatus_M_contigs6052_1_1) or (H_canaliculatus_M_contigs2317_1_1) or (H_canaliculatus_M_contigs4620_1_1) or (H_canaliculatus_M_contigs18024_1_1 and H_canaliculatus_M_contigs28500_1_1) or (H_canaliculatus_M_contigs61750_1_1) or (H_canaliculatus_M_contigs13774_1_1 and H_canaliculatus_M_contigs4620_1_1 and H_canaliculatus_M_contigs2317_1_1) or (H_canaliculatus_M_contigs16261_1_1) or (H_canaliculatus_M_contigs16251_1_1 and H_canaliculatus_M_contigs6052_1_1) or (H_canaliculatus_M_contigs1758_2_1 and H_canaliculatus_M_contigs1758_1_1) or (H_canaliculatus_M_contigs5629_1_1) or (H_canaliculatus_M_contigs8216_2_1 and H_canaliculatus_M_contigs2320_1_1) or (H_canaliculatus_M_contigs19150_1_1 and H_canaliculatus_M_contigs23587_2_1 and H_canaliculatus_M_contigs9916_1_1 and H_canaliculatus_M_contigs23587_1_1 and H_canaliculatus_M_contigs2083_1_1 and H_canaliculatus_M_contigs26042_1_1).
- cyclic-AMP + H2O -> H+ + AMP in the cytosol. Adenosine 3',5'-phosphate 5'-nucleotidohydrolase, encoded by (H_canaliculatus_M_contigs5443_1_1) or (H_canaliculatus_M_contigs1804_1_1) or (H_canaliculatus_M_contigs9980_1_2) or (H_canaliculatus_M_contigs11282_1_1) or (H_canaliculatus_M_contigs17778_1_1) or (H_canaliculatus_M_contigs5146_1_1) or (H_canaliculatus_M_contigs43065_1_1) or (H_canaliculatus_M_contigs10947_2_1) or (H_canaliculatus_M_contigs25996_1_1) or (H_canaliculatus_M_contigs17884_1_1) or (H_canaliculatus_M_contigs54125_1_1 and H_canaliculatus_M_contigs5330_1_1) or (H_canaliculatus_M_contigs5703_1_2) or (H_canaliculatus_M_contigs7134_2_1) or (H_canaliculatus_M_contigs3880_1_1) or (H_canaliculatus_M_contigs43065_1_1 and H_canaliculatus_M_contigs17778_1_1) or (H_canaliculatus_M_contigs33062_1_1) or (H_canaliculatus_M_contigs31013_1_1) or (H_canaliculatus_M_contigs31013_1_1 and H_canaliculatus_M_contigs11282_1_1) or (H_canaliculatus_M_contigs5146_1_1 and H_canaliculatus_M_contigs1804_1_1) or (H_canaliculatus_M_contigs10947_2_1 and H_canaliculatus_M_contigs25996_1_1) or (H_canaliculatus_M_contigs33062_2_1).
- adenosine 5'-phosphosulfate + H2O -> 2 H+ + sulfate + AMP in the cytosol. adenylylsulfatase, encoded by (H_canaliculatus_M_contigs3786_1_1) or (H_canaliculatus_M_contigs71741_1_1 and H_canaliculatus_M_contigs57492_1_1 and H_canaliculatus_M_contigs64572_1_1) or (H_canaliculatus_M_contigs11595_1_1) or (H_canaliculatus_M_contigs365_2_1) or (H_canaliculatus_M_contigs4046_1_1) or (H_canaliculatus_M_contigs28931_2_1 and H_canaliculatus_M_contigs4046_1_1) or (H_canaliculatus_M_contigs72996_1_1 and H_canaliculatus_M_contigs6846_4_1) or (H_canaliculatus_M_contigs11595_1_1 and H_canaliculatus_M_contigs365_2_1).
- H+ + ADP + H2O <-> IDP + ammonium in the cytosol. ADP aminohydrolase, encoded by H_canaliculatus_M_contigs389_1_1.
- an ADP-sugar + H2O -> AMP + an α-D-aldose 1-phosphate + 2 H+ in the cytosol. ADP-sugar diphosphatase, encoded by H_canaliculatus_M_contigs869_1_1.
- a phosphate monoester + H2O -> an alcohol + phosphate in the cytosol. ACID-PHOSPHATASE-RXN, encoded by (H_canaliculatus_M_contigs58413_1_1) or (H_canaliculatus_M_contigs53814_1_1 and H_canaliculatus_M_contigs37157_1_1 and H_canaliculatus_M_contigs2308_1_2 and H_canaliculatus_M_contigs57860_1_1 and H_canaliculatus_M_contigs17857_1_1 and H_canaliculatus_M_contigs33557_1_1) or (H_canaliculatus_M_contigs20865_1_1 and H_canaliculatus_M_contigs2660_1_1) or (H_canaliculatus_M_contigs56940_1_1) or (H_canaliculatus_M_contigs33557_1_1) or (H_canaliculatus_M_contigs37157_1_1 and H_canaliculatus_M_contigs57860_1_1 and H_canaliculatus_M_contigs17857_1_1) or (H_canaliculatus_M_contigs9211_1_1 and H_canaliculatus_M_contigs1755_1_1) or (H_canaliculatus_M_contigs37157_1_1 and H_canaliculatus_M_contigs57860_1_1 and H_canaliculatus_M_contigs53814_1_1 and H_canaliculatus_M_contigs17857_1_1) or (H_canaliculatus_M_contigs9211_1_1) or (H_canaliculatus_M_contigs2308_1_2) or (H_canaliculatus_M_contigs6709_1_1 and H_canaliculatus_M_contigs56940_1_1).
- H2O + an α-L-fucoside -> an alcohol + L-fucopyranose in the cytosol. alpha-L-fucosidase, encoded by H_canaliculatus_M_contigs55315_2_1.
- aldehydo-L-fucose <-> L-fucopyranose in the cytosol. RXN-14813, no gene assigned.
- a monocarboxylic acid amide + H2O -> a monocarboxylate + ammonium in the cytosol. Acylamide amidohydrolase AmiE, encoded by (H_canaliculatus_M_contigs16569_1_1) or (H_canaliculatus_M_contigs36529_2_1) or (H_canaliculatus_M_contigs68524_1_1 and H_canaliculatus_M_contigs59451_1_1 and H_canaliculatus_M_contigs10722_4_1).
- an aliphatic amine + H2O + dioxygen -> an aldehyde + ammonium + hydrogen peroxide in the cytosol. Aliphatic-amine oxidase, encoded by (H_canaliculatus_M_contigs4891_1_1) or (H_canaliculatus_M_contigs3943_1_2) or (H_canaliculatus_M_contigs28073_2_1) or (H_canaliculatus_M_contigs15874_1_1) or (H_canaliculatus_M_contigs54332_1_1) or (H_canaliculatus_M_contigs36938_1_1 and H_canaliculatus_M_contigs4891_1_1) or (H_canaliculatus_M_contigs23709_1_1) or (H_canaliculatus_M_contigs54332_1_1 and H_canaliculatus_M_contigs8133_1_1 and H_canaliculatus_M_contigs15874_1_1) or (H_canaliculatus_M_contigs8133_1_1).
- an N-acylated aliphatic-L-amino acid + H2O -> a carboxylate + an aliphatic L-amino acid in the cytosol. Acylase I, encoded by (H_canaliculatus_M_contigs2284_2_1) or (H_canaliculatus_M_contigs33702_1_1) or (H_canaliculatus_M_contigs13093_1_1) or (H_canaliculatus_M_contigs41387_1_1).
- H2O + an N-modified aminoacyl-[tRNA] -> an uncharged tRNA + an N-modified amino acid + H+ in the cytosol. N-substituted aminoacyl transfer RNA hydrolase, encoded by (H_canaliculatus_M_contigs43754_1_1) or (H_canaliculatus_M_contigs54912_1_1) or (H_canaliculatus_M_contigs23635_1_1) or (H_canaliculatus_M_contigs73253_1_1) or (H_canaliculatus_M_contigs18226_1_1) or (H_canaliculatus_M_contigs73253_1_1 and H_canaliculatus_M_contigs25003_1_1) or (H_canaliculatus_M_contigs457_2_1 and H_canaliculatus_M_contigs54912_1_1) or (H_canaliculatus_M_contigs20170_2_1).
- ATP + 2 H2O -> AMP + 2 phosphate + 2 H+ in the cytosol. adenosine-diphosphatase, encoded by (H_canaliculatus_M_contigs65725_1_1) or (H_canaliculatus_M_contigs60086_1_1) or (H_canaliculatus_M_contigs76927_1_1) or (H_canaliculatus_M_contigs59237_2_1) or (H_canaliculatus_M_contigs36436_1_1) or (H_canaliculatus_M_contigs65725_1_1 and H_canaliculatus_M_contigs36436_1_1 and H_canaliculatus_M_contigs55403_1_1 and H_canaliculatus_M_contigs60086_1_1) or (H_canaliculatus_M_contigs76927_1_1 and H_canaliculatus_M_contigs50463_1_1 and H_canaliculatus_M_contigs59237_2_1) or (H_canaliculatus_M_contigs65725_1_1 and H_canaliculatus_M_contigs60086_1_1) or (H_canaliculatus_M_contigs50463_1_1) or (H_canaliculatus_M_contigs36436_1_1 and H_canaliculatus_M_contigs55403_1_1) or (H_canaliculatus_M_contigs1522_1_1) or (H_canaliculatus_M_contigs11479_1_2) or (H_canaliculatus_M_contigs76927_1_1 and H_canaliculatus_M_contigs50463_1_1).
- a primary amine + 3'-phosphoadenylyl-sulfate -> adenosine 3',5'-bisphosphate + a sulfamate + H+ in the cytosol. 3'-phosphoadenylyl-sulfate:amine N-sulfotransferase, encoded by H_canaliculatus_M_contigs15092_3_1.
- an aryl sulfate + H2O -> H+ + a phenol + sulfate in the cytosol. 4-methylumbelliferyl sulfatase, encoded by (H_canaliculatus_M_contigs604_4_1) or (H_canaliculatus_M_contigs9186_1_1) or (H_canaliculatus_M_contigs3583_1_1) or (H_canaliculatus_M_contigs39875_1_1 and H_canaliculatus_M_contigs63391_1_1) or (H_canaliculatus_M_contigs13824_1_1) or (H_canaliculatus_M_contigs69461_2_1) or (H_canaliculatus_M_contigs76097_1_1) or (H_canaliculatus_M_contigs58034_1_1) or (H_canaliculatus_M_contigs56923_1_1) or (H_canaliculatus_M_contigs64577_1_1 and H_canaliculatus_M_contigs66596_1_1 and H_canaliculatus_M_contigs70856_1_1) or (H_canaliculatus_M_contigs9747_1_1).
- UDP-α-D-glucose + a phenol -> UDP + an aryl β-D-glucoside + H+ in the cytosol. UDP glucosyltransferase (ambiguous), encoded by (H_canaliculatus_M_contigs28603_1_1) or (H_canaliculatus_M_contigs844_1_1) or (H_canaliculatus_M_contigs53_2_1) or (H_canaliculatus_M_contigs3541_1_1) or (H_canaliculatus_M_contigs18179_1_1) or (H_canaliculatus_M_contigs47853_1_1) or (H_canaliculatus_M_contigs38755_1_1) or (H_canaliculatus_M_contigs48621_1_1) or (H_canaliculatus_M_contigs16755_1_1) or (H_canaliculatus_M_contigs18047_1_1) or (H_canaliculatus_M_contigs67237_1_1) or (H_canaliculatus_M_contigs73253_1_1 and H_canaliculatus_M_contigs25003_1_1) or (H_canaliculatus_M_contigs5517_1_1) or (H_canaliculatus_M_contigs1040_1_1) or (H_canaliculatus_M_contigs10920_1_1 and H_canaliculatus_M_contigs941_1_1) or (H_canaliculatus_M_contigs14018_1_1) or (H_canaliculatus_M_contigs5117_1_1) or (H_canaliculatus_M_contigs3847_2_1) or (H_canaliculatus_M_contigs52462_1_1) or (H_canaliculatus_M_contigs55607_1_1).
- H+ + ATP + ADP <-> phosphate + P1,P4-bis(5'-adenosyl) tetraphosphate in the cytosol. ADP:ATP adenylyltransferase, encoded by (H_canaliculatus_M_contigs30283_1_1 and H_canaliculatus_M_contigs21720_1_1 and H_canaliculatus_M_contigs65511_1_1) or (H_canaliculatus_M_contigs30283_1_1 and H_canaliculatus_M_contigs65511_1_1) or (H_canaliculatus_M_contigs65511_1_1).
- H2O + P1,P4-bis(5'-adenosyl) tetraphosphate -> 2 H+ + 2 ADP in the cytosol. P1,P4-Bis(5'-nucleosyl)-tetraphosphate nucleotidebisphosphohydrolase, encoded by (H_canaliculatus_M_contigs44874_1_1) or (H_canaliculatus_M_contigs28199_1_1) or (H_canaliculatus_M_contigs15217_2_1 and H_canaliculatus_M_contigs44874_1_1 and H_canaliculatus_M_contigs28199_1_1) or (H_canaliculatus_M_contigs15217_2_1 and H_canaliculatus_M_contigs28199_1_1).